D-ribose degradation in Calidithermus terrae

Class: Carbohydrate metabolism. Proteins placed by automatic annotation (unreviewed entries).

Sub-pathway: D-ribose 5-phosphate from beta-D-ribopyranose
Step 2 of 2: ribokinase (EC 2.7.1.15). Genes: rbsK_2 (Mterra_03046, A0A399EH74), rbsK_1 (Mterra_01256, A0A399ERC9)
  D-ribose + ATP = D-ribose 5-phosphate + ADP + H(+) [RHEA:13697]
